Pentose and glucuronate interconversions in Bacteroides uniformis str 3978 T3 i
Subsystem of AGORA2 Bacteroides uniformis str 3978 T3 i, a genome-scale metabolic model of Bacteroides uniformis str 3978 T3 i, version 2.01. It holds 13 reactions and 13 genes.

1. arabinose-5-phosphate isomerase (A5PISO), EC 5.3.1.13
   D-ribulose 5-phosphate(2-) <-> D-Arabinose 5-phosphate  (cytosol)
   Genes: M093_RS02790
   MetaNetX MNXR300

2. L-arabinitol:NADP oxidoreductase (ABTOXy), EC 1.1.1.21
   L-arabinitol + NADP+ <-> L-arabinose + H+ + NADPH  (cytosol)
   Genes: M093_RS08275
   MetaNetX MNXR757

3. L-arabinose isomerase (ARAI), EC 5.3.1.4
   L-arabinose <-> L-Ribulose  (cytosol)
   Genes: M093_RS04030
   MetaNetX MNXR5440

4. altronate hydrolase (ALTRH), EC 4.2.1.7
   D-Altronate -> 2-Dehydro-3-deoxy-D-gluconate + H2O  (cytosol)
   Genes: M093_RS08585
   MetaNetX MNXR686

5. 2-dehydro-3-deoxygluconokinase (DDGLK), EC 2.7.1.178, 2.7.1.45
   2-Dehydro-3-deoxy-D-gluconate + ATP -> 2-Dehydro-3-deoxy-D-gluconate 6-phosphate + ADP + H+  (cytosol)
   Genes: M093_RS08575

6. glucuronate isomerase (D-glucuronate) (GUI1), EC 5.3.1.12
   D-glucuronate <-> D-Fructuronate  (cytosol)
   Genes: M093_RS07285
   MetaNetX MNXR2849

7. Mannonate oxidoreductase (MANAO), EC 1.1.1.57
   D-Mannonate + NAD+ <-> D-Fructuronate + H+ + NADH  (cytosol)
   Genes: M093_RS02840
   MetaNetX MNXR3421

8. glucuronate isomerase (D-galacturonate) (GUI2), EC 5.3.1.12
   D-Galacturonate <-> D-Tagaturonate  (cytosol)
   Genes: M093_RS07285
   MetaNetX MNXR84894

9. tagaturonate reductase (TAGURr), EC 1.1.1.58
   D-Altronate + NAD+ <-> H+ + NADH + D-Tagaturonate  (cytosol)
   Genes: M093_RS07300
   MetaNetX MNXR4977

10. D-mannonate hydrolyase (MNNH), EC 4.2.1.8
   D-Mannonate -> 2-Dehydro-3-deoxy-D-gluconate + H2O  (cytosol)
   Genes: M093_RS02835 or M093_RS12290
   MetaNetX MNXR3617

11. L-ribulose-phosphate 4-epimerase (RBP4E), EC 5.1.3.4
   L-Ribulose 5-phosphate <-> D-xylulose 5-phosphate(2-)  (cytosol)
   Genes: M093_RS04035
   MetaNetX MNXR4588

12. Rhamnulokinase (RMK2), EC 2.7.1.5
   ATP + L-xylulose <-> ADP + H+ + L-Xylulose 1-phosphate  (cytosol)
   Genes: M093_RS14585
   MetaNetX MNXR73818

13. xylose isomerase (XYLI1), EC 5.3.1.5
   aldehydo-D-xylose <-> D-xylulose  (cytosol)
   Genes: M093_RS07135
   MetaNetX MNXR93714